EMBL GEMs Patulibacter medicamentivorans I11, a genome-scale metabolic model of Patulibacter medicamentivorans I11: subsystems with one or two reactions
The model file names no subsystems; reactions are grouped by the subsystem or pathway that their identifiers have in BiGG, VMH, KEGG or MetaCyc, so a group may be only a fragment of its pathway.

Ubiquinone and other terpenoid-quinone biosynthesis
1. 2 succinyl 6 hydroxy 2 4 cyclohexadiene 1 carboxylate synthase (2S6HCCi), EC 2.2.1.9, 2.5.1.64, 4.1.1.71
   2-Oxoglutarate + H+ + Isochorismate -> 2-Succinyl-6-hydroxy-2,4-cyclohexadiene-1-carboxylate + CO2 + Pyruvate  (cytosol)
   Genes: WP_040598341.1

Benzoate degradation
1. 3-oxoadipyl-CoA thiolase (3OXCOAT), EC 2.3.1.174
   CoA + 3-Oxoadipyl-CoA -> Acetyl-CoA + Succinyl-CoA  (cytosol)
   Genes: WP_007569941.1 or WP_040600121.1

Urea cycle and metabolism of amino groups
1. 4-Aminobutyraldehyde:NAD+ oxidoreductase (4ABUTD), EC 1.2.1.3
   4-Aminobutanal + H2O + NADP+ -> 4-Aminobutanoate + 2 H+ + NADPH  (cytosol)
   Genes: WP_007570614.1

Aminosugars metabolism
1. Phosphoacetylglucosamine mutase (ACGAMPM), EC 5.4.2.3
   N-Acetyl-D-glucosamine 6-phosphate <-> N-Acetyl-D-glucosamine 1-phosphate  (cytosol)
   Genes: WP_007570040.1

Carbohydrate Metabolism
1. Acetolactate decarboxylase (ACLDC), EC 4.1.1.5
   (S)-2-Acetolactate + H+ -> CO2 + R Acetoin  (cytosol)

Transport of unknown mechanism
1. Acetamide transport, extracellular (ADtr)
   Acetamide [extracellular space] <-> Acetamide [cytosol]

Thiamine metabolism
1. 4 amino 5 hydroxymethyl 2 methylpyrimidine synthetase (AHMMPS)
   5-amino-1-(5-phospho-D-ribosyl)imidazole + 2 H+ -> 4-Amino-5-hydroxymethyl-2-methylpyrimidine + Glycolaldehyde + Phosphate  (cytosol)
   Genes: WP_081488256.1
2. Thiaminase (TMN), EC 3.5.99.2
   H2O + Thiamin -> 4-Amino-5-hydroxymethyl-2-methylpyrimidine + 4-Methyl-5-(2-hydroxyethyl)-thiazole + H+  (cytosol)

Coenzymes and prosthetic groups
1. 4 amino 5 hydroxymethyl 2 methylpyrimidine synthetase (AHMMPS_1)
   5-amino-1-(5-phospho-D-ribosyl)imidazole + H2O -> 4-Amino-5-hydroxymethyl-2-methylpyrimidine + Glycolaldehyde + 0.5 O2 + Phosphate  (cytosol)
   Genes: WP_081488256.1

IMP Biosynthesis
1. Phosphoribosylaminoimidazole carboxylase (AIRCr), EC 4.1.1.21
   5-amino-1-(5-phospho-D-ribosyl)imidazole + CO2 <-> 5-amino-1-(5-phospho-D-ribosyl)imidazole-4-carboxylate + H+  (cytosol)
   Genes: WP_007571655.1

Glycerolipid metabolism
1. Alcohol dehydrogenase  glycerol  NADP (ALCD19y), EC 1.1.1.72
   D-Glyceraldehyde + H+ + NADPH -> Glycerol + NADP+  (cytosol)
   Genes: WP_007571148.1 or WP_007572089.1
2. D-Glyceraldehyde dehydrogenase (GLYALDDr), EC 1.2.1.3
   D-Glyceraldehyde + H2O + NAD+ -> (R)-Glycerate + 2 H+ + NADH  (cytosol)
   Genes: WP_007570614.1 or WP_040600518.1

Redox Metabolism
1. Peroxidase (multiple substrates) (PRDX), EC 1.11.1.7
   Hydrogen peroxide + Methanol -> Formaldehyde + 2 H2O  (cytosol)
   Genes: WP_007576296.1
2. Aldehyde dehydrogenase  formaldehyde  NAD (ALDD1), EC 1.2.1.46
   Formaldehyde + H2O + NAD+ -> Formate + 2 H+ + NADH  (cytosol)
   Genes: WP_040600518.1

Sulfur metabolism
1. Aminoacetaldehyde oxidation (ALDD31)
   Aminoacetaldehyde + H2O + NAD+ -> Glycine + 2 H+ + NADH  (cytosol)
   Genes: WP_007570614.1
2. Adenosine 5'-phosphosulfate reductase; (APSR), EC 1.8.4.10
   Adenosine 5'-phosphosulfate + Reduced thioredoxin -> AMP + 2 H+ + Sulfite + Oxidized thioredoxin  (cytosol)
   Genes: WP_007575705.1

Ubiquinone Biosynthesis
1. S-adenosylmethione:2-demthylmenaquinone methyltransferase (menaquinone 8) (AMMQT8)
   2-Demethylmenaquinone 8 + S-Adenosyl-L-methionine + H+ -> S-Adenosyl-L-homocysteine + Menaquinol 8  (cytosol)
   Genes: WP_007571502.1

ATP-driven transport
1. L-arginine transport via ABC system (ARGabc), EC 3.6.3.21
   ATP [cytosol] + H2O [cytosol] + L-Arginine [extracellular space] -> ADP [cytosol] + L-Arginine [cytosol] + H+ [cytosol] + Phosphate [cytosol]
   Genes: WP_007571929.1 and WP_007571931.1 and WP_040600553.1

Alternate Carbon and Nitrogen source, Amines and Polyamines Metabolism
1. Betaine-aldehyde dehydrogenase (BETALDHy), EC 1.2.1.8
   Betaine aldehyde + H2O + NADP+ -> Glycine betaine + 2 H+ + NADPH  (cytosol)
   Genes: WP_007570212.1 or WP_007570216.1 or WP_007576353.1
2. CHOLINE-SULFATASE-RXN (CHOLSH), EC 3.1.6.6
   H2O + Choline sulfate -> Choline + H+ + Sulfate  (cytosol)
   Genes: WP_081488421.1

Cellulose Metabolism
1. Cellobiose phosphorylase (CEPA), EC 2.4.1.20
   Phosphate + Cellobiose <-> D-Glucose 1-phosphate + D-Glucose  (cytosol)

Other function
1. Choline dehydrogenase  FAD dependent (CHOLD2), EC 1.1.99.1
   Choline + FAD -> Betaine aldehyde + FADH2  (cytosol)
   Genes: WP_007570310.1

Pyrimidine metabolism
1. DCTP deaminase (DCTPD2), EC 3.5.4.13
   CTP + H+ + H2O -> Ammonium + UTP  (cytosol)
   Genes: WP_040601213.1
2. Pyruvate kinase(5) (PYK5), EC 2.7.1.40
   H+ + IDP + Phosphoenolpyruvate -> ITP + Pyruvate  (cytosol)
   Genes: WP_007576191.1

Folate biosynthesis
1. Dihydroneopterin aldolase (DHNPA_1)
   Dihydroneopterin -> Glycolaldehyde + 2 Amino 4 hydroxy 6 hydroxymethyl 7 8 dihydropteridine  (cytosol)
2. Dihydropteroate synthase (DHPS)
   4-Aminobenzoate + 2 Amino 4 hydroxy 6 hydroxymethyl 7 8 dihydropteridine -> Dihydropteroate + H2O  (cytosol)
   Genes: WP_007573231.1

Fatty acid synthesis
1. Fatty acid biosynthesis (n-C14:1) (FASC141ACP)
   Dodecanoyl-ACP (n-C12:0ACP) + 2 H+ + Malonyl-[acyl-carrier protein] + NADPH -> Acyl carrier protein + CO2 + H2O + NADP+ + Cis-tetradec-7-enoyl-[acyl-carrier protein] (n-C14:1)  (cytosol)
2. Fatty acid biosynthesis (n-C20:0) (FASC200ACP)
   3 H+ + Malonyl-[acyl-carrier protein] + 2 NADPH + Octadecanoyl-ACP (n-C18:0ACP) -> Acyl carrier protein + CO2 + H2O + 2 NADP+ + Eicosanoyl-ACP (n-C20:0)  (cytosol)

Methane metabolism
1. Formate dehydrogenase (FDH), EC 1.2.1.2
   Formate + NAD+ -> CO2 + NADH  (cytosol)
   Genes: WP_007570720.1 and WP_007570722.1

Wood Ljungadhl Pathway
1. Formate Dehydrogenase(Ferredoxin dependent) (FDH7)
   CO2 + H+ + Ferredoxin (reduced form 4:2) -> Formate + Ferredoxin (oxidized form 4:2)  (cytosol)
   Genes: WP_007571904.1

Photosynthesis
1. Ferredoxin---NADP+ reductase (FNOR), EC 1.18.1.2
   H+ + NADP+ + 2 Reduced ferredoxin <-> NADPH + 2 Oxidized ferredoxin  (cytosol)
2. Succinate dehydrogenase (periplasm) (SUCDpp_syn)
   Succinate [cytosol] + Plastoquinone [periplasm] -> Fumarate [cytosol] + Plastoquinol [periplasm]
   Genes: WP_007574132.1 and WP_007574134.1

One carbon pool by folate
1. Glycine cleavage complex (GCCb), EC 2.1.2.10
   5,6,7,8-Tetrahydrofolate + S Aminomethyldihydrolipoylprotein -> 5,10-Methylenetetrahydrofolate + Ammonium + Dihydrolipolprotein  (cytosol)
   Genes: WP_007577274.1 or (WP_007577274.1 and WP_007577276.1)

Galactose metabolism
1. Beta-glucuronidase (tryptophanyl) (GLCAASE3)
   H2O + Tryptophanyl-beta-D-glucuronide -> D-Glucuronate + H+ + L-Tryptophan  (cytosol)
   Genes: WP_007575931.1
2. Glucuronosyltransferase (tryptophanyl) (GLCURT)
   L-Tryptophan + UDP-D-glucuronate <-> UDP + Tryptophanyl-beta-D-glucuronide  (cytosol)

DGLU transport
1. D glutamate transport in via proton symport (GLU_Dt2)
   H+ [extracellular space] + D-Glutamate [extracellular space] -> D-Glutamate [cytosol] + H+ [cytosol]

Glyoxylate Metabolism
1. Glycerate kinase (GLYCK), EC 2.7.1.31
   ATP + (R)-Glycerate -> 3-Phospho-D-glycerate + ADP + H+  (cytosol)
   Genes: WP_081488447.1
2. Glycolate dehydrogenase (NAD) (GLYCLTDx), EC 1.1.1.79
   Glyoxylate + H+ + NADH -> Glycolate + NAD+  (cytosol)
   Genes: WP_007570239.1

Calvin cycle/Pentose phosphate pathway
1. Glyoxalase I; Ni-dependent (GLYOX_1), EC 4.4.1.5
   (R)-S-Lactoylglutathione <-> Reduced glutathione + Methylglyoxal  (cytosol)
   Genes: WP_007574962.1

Terpenoid backbone biosynthesis
1. Hydroxymethylglutaryl-CoA lyase (HMGL), EC 4.1.3.4
   Hydroxymethylglutaryl CoA -> Acetoacetate + Acetyl-CoA  (cytosol)
   Genes: WP_007575179.1

Glycine, serine, alanine, and threonine metabolism
1. HSDx, EC 1.1.1.3
   L-Homoserine + NAD+ <-> L-Aspartate 4-semialdehyde + H+ + NADH  (cytosol)
   Genes: WP_007573765.1

Citrate cycle (TCA cycle)
1. Isocitrate dehydrogenase (NAD) (ICDHx), EC 1.1.1.41
   Isocitrate + NAD+ <-> 2-Oxoglutarate + CO2 + NADH  (cytosol)
   Genes: WP_007572294.1

Channel-type facilitator
1. Potassium transport out via proton antiport (Kt3r)
   Potassium [cytosol] + H+ [extracellular space] -> H+ [cytosol] + Potassium [extracellular space]
   Genes: WP_007573488.1 or WP_007573490.1 or WP_007573494.1 or WP_007573496.1 or WP_050897178.1
2. Nitrite transport, extracellular (NARK)
   Nitrite [cytosol] -> Nitrite [extracellular space]
   Genes: WP_040601434.1

Polyprenyl Metabolism
1. 2C-methyl-D-erythritol 2,4 cyclodiphosphate dehydratase (MECDPDH)
   2-C-methyl-D-erythritol 2,4-cyclodiphosphate + H+ -> 1-hydroxy-2-methyl-2-(E)-butenyl 4-diphosphate + H2O  (cytosol)
   Genes: WP_007578895.1

Inositol phosphate metabolism
1. Myo Inositol 1 phosphate synthase (MI1PS), EC 5.5.1.4
   D-Glucose 6-phosphate -> 1D-myo-Inositol 1-phosphate  (cytosol)
   Genes: WP_007579274.1

1 2 Propanediol Catabolism
1. Methylmalonate-semialdehyde dehydrogenase (propanol) (MMSAD2), EC 1.2.1.87
   CoA + NAD+ + Propanal <-> H+ + NADH + Propanoyl-CoA  (cytosol)
   Genes: WP_007571727.1

Inositol Metabolism
1. Methylmalonate-semialdehyde dehydrogenase (malonic semialdehyde) (MMSAD3), EC 1.2.1.27
   CoA + Malonate semialdehyde + NAD+ -> Acetyl-CoA + CO2 + NADH  (cytosol)
   Genes: WP_007571727.1

NAD Metabolism
1. Nicotinate-mononucleotide adenylyltransferase (NADS2), EC 6.3.5.1
   ATP + Deamino-NAD+ + L-Glutamine + H2O -> AMP + L-Glutamate + H+ + NAD+ + Diphosphate  (cytosol)
   Genes: WP_007578916.1
2. Nicotinamide ribonucleotide phosphohydrolase (NMNHYD), EC 3.1.3.5
   H2O + NMN -> Phosphate + N Ribosylnicotinamide C11H15N2O5  (cytosol)

Nicotinate and nicotinamide metabolism
1. NAPRTase (NAPRT), EC 2.4.2.11
   H+ + Nicotinate + 5-Phospho-alpha-D-ribose 1-diphosphate -> Nicotinate D-ribonucleotide + Diphosphate  (cytosol)
   Genes: WP_007575275.1

Other
1. Ammomnium proton dissociation (NH3c)
   H+ + Ammonia <-> Ammonium  (cytosol)
   Genes: none (spontaneous)

Biomass and maintenance functions
1. Nucleoside-triphosphatase (ATP) (NTP1), EC 3.6.4.9
   ATP + H2O -> ADP + H+ + Phosphate  (cytosol)
   Genes: WP_007572333.1 or WP_007573233.1 or WP_007579241.1
2. ATP maintenance requirement (ATPM), EC 3.6.1.15, 3.6.1.3, 3.6.1.5
   ATP + H2O -> ADP + H+ + Phosphate  (cytosol)
   Genes: none (spontaneous)

Photorespiration/Glyoxylate Degredation
1. Oxalate decarboxylase (OXADC), EC 4.1.1.2
   H+ + Oxalate -> CO2 + Formate  (cytosol)
   Genes: WP_007574063.1

Gluconeogenesis
1. Pyruvate dehydrogenase (lipoamide) (PDHa), EC 1.2.4.1
   H+ + Pyruvate + Lipoamide -> CO2 + S-Acetyldihydrolipoamide  (cytosol)
   Genes: WP_007575358.1 or WP_007575981.1 or WP_007578647.1
2. Pyruvate dehydrogenase (dihydrolipoamide) reversible (PDHbr), EC 2.3.1.12
   CoA + S-Acetyldihydrolipoamide <-> Acetyl-CoA + Dihydrolipoamide  (cytosol)
   Genes: WP_007573777.1 or WP_007575979.1

Respiration
1. Polyphosphate kinase (PPK2r)
   ATP + Diphosphate -> ADP + Inorganic triphosphate  (cytosol)
   Genes: WP_007575946.1 or WP_007577160.1
2. Polyphosphate kinase (PPKr)
   ATP + Phosphate -> ADP + Diphosphate  (cytosol)
   Genes: WP_007575946.1

CoA Biosynthesis
1. 4'-Phosphopantothenate:L-cysteine ligase (PPNCL3), EC 6.3.2.5
   D-4'-Phosphopantothenate + ATP + L-Cysteine -> N-((R)-4-Phosphopantothenoyl)-L-cysteine + AMP + H+ + Diphosphate  (cytosol)
   Genes: WP_007578076.1

Vitamin B6 metabolism
1. Pyridoxine oxidase (PYDXNO), EC 1.4.3.5
   O2 + Pyridoxine -> Hydrogen peroxide + Pyridoxal  (cytosol)
   Genes: WP_007578345.1

Pyridoxine Metabolism
1. Pyridoxal oxidase (PYDXO), EC 1.4.3.5
   2 Hydrogen peroxide + Pyridoxamine -> 2 H2O + Ammonium + 0.5 O2 + Pyridoxal  (cytosol)
   Genes: WP_007578345.1

Alternate Carbon source
1. Raffinose hydrolase (RAFHpp), EC 3.2.1.26
   H2O + Raffinose -> D-Fructose + Melibiose  (periplasm)

PEP-dependent transporter
1. D-sorbitol transport via PEP:Pyr PTS (SBTpts)
   Phosphoenolpyruvate [cytosol] + D-Sorbitol [extracellular space] -> Pyruvate [cytosol] + D-Sorbitol 6-phosphate [cytosol]

Secondary transporters
1. D sorbitol transport in via proton symport (SBTt2)
   H+ [extracellular space] + D-Sorbitol [extracellular space] -> H+ [cytosol] + D-Sorbitol [cytosol]

Cofactor Metabolism
1. SHCHCS
   Isochorismate + Succinic semialdehyde -> 2-Succinyl-6-hydroxy-2,4-cyclohexadiene-1-carboxylate + Pyruvate  (cytosol)
   Genes: WP_040598341.1
2. SHCHF2
   Fe2+ + Sirohydrochlorin 2 -> 2 H+ + Siroheme  (cytosol)
   Genes: WP_007578022.1

Oxidoreduction of electron transfer metabolites
1. Succinyl-coA reductase (NADPH) (SSCOARy), EC 1.2.1.76
   H+ + NADPH + Succinyl-CoA <-> CoA + NADP+ + Succinic semialdehyde  (cytosol)
   Genes: WP_007576113.1

Lipopolysaccharide biosynthesis
1. DTDP-4-dehydrorhamnose reductase (TDPDRRr), EC 1.1.1.133
   DTDP-L-rhamnose + NADP+ <-> DTDP-4-dehydro-6-deoxy-L-mannose + H+ + NADPH  (cytosol)
   Genes: WP_007578231.1

Cofactor and Prosthetic Group Metabolism
1. Hydrogen peroxide reductase (thioredoxin) (THIORDXi), EC 1.11.1.16
   Hydrogen peroxide + Reduced thioredoxin -> 2 H2O + Oxidized thioredoxin  (cytosol)
   Genes: WP_007573912.1 or (WP_007570279.1 and WP_007573633.1) or (WP_007570279.1 and WP_081488294.1)

Tryptophan metabolism
1. Tryptophan transaminase (TRPTA), EC 2.6.1.27
   2-Oxoglutarate + L-Tryptophan <-> L-Glutamate + Indolepyruvate  (cytosol)
   Genes: WP_007572058.1 or WP_007572141.1 or WP_007577683.1 or WP_050897072.1

Aminosugar metabolism
1. UDP-N-acetyl-D-glucosamine 2-epimerase (Hydrolysis) (UAG2EMA), EC 5.1.3.7
   H2O + UDP-N-acetyl-D-glucosamine -> N-Acetyl-D-mannosamine + H+ + UDP  (cytosol)
   Genes: WP_007575795.1

UREA CYCLE
1. Urease (UREA), EC 3.5.1.5
   2 H+ + H2O + Urea -> CO2 + 2 Ammonium  (cytosol)
   Genes: WP_007570471.1 and WP_007570473.1 and WP_007570481.1

Transport, ABC system
1. Urea transport via ABC system (periplasm) (UREAabcpp)
   ATP [cytosol] + H2O [cytosol] + Urea [periplasm] -> ADP [cytosol] + H+ [cytosol] + Phosphate [cytosol] + Urea [cytosol]
   Genes: WP_007578659.1 and WP_007578663.1 and WP_007578665.1 and WP_007578667.1 and WP_007579138.1